Pathway: Phosphotransferase system (PTS) - Kluyvera intermedia
KEGG pathway kie02060
Organism: Kluyvera intermedia (Prokaryotes > Bacteria > Enterobacteria > Kluyvera)
Genes are placed on KEGG's reference pathway by orthology. The organism may not use every step.
Class: Environmental Information Processing > Membrane transport

[Interactions and regulation (reference wiring, genes placed by orthology)]
  ptsI_1/ptsI_2 activates fruB_2/ptsH by phosphorylation.
  fruB_2/ptsH activates the complex of crr + ptsG_3, ptsG_4, the complex of ptsG_1/ptsG_2 + crr, sacX_2, bglF_2/bglF_1, the complex of bglF_4 + crr, the complex of treB + crr, the complex of murP_1/murP_2 + crr, the complex of gmuC_2 group (gmuC_2, chbC, gmuC_1, lacE_1) + gmuB_2/chbB/gmuB_1 + chbA_3/chbA_1/chbA_2, mtlA_1/mtlA_2, the complex of manZ + manY + manX_1, the complex of srlE + NCTC12125_05003 [srlB] + srlA, the complex of gatB + gatC_1/gatC_2 + NCTC12125_04493 [gatA], the complex of ulaA_2/ulaA_1 + ulaC_2/ulaC_1 + ulaB_2/ulaB_1 and ptsG_5 by phosphorylation.
  The complex of crr + ptsG_3 is linked to D-Glucose 6-phosphate (relation type not given).
  The complex of manZ + manY + manX_1 is linked to D-Mannose 6-phosphate (relation type not given).
  ptsG_5 is linked to D-Glucose 6-phosphate (relation type not given).
  ptsG_4 is linked to N-Acetyl-D-glucosamine 6-phosphate (relation type not given).
  The complex of ptsG_1/ptsG_2 + crr is linked to Maltose 6'-phosphate/D-Glucose 6-phosphate (relation type not given).
  bglF_2/bglF_1 is linked to Arbutin 6-phosphate/Salicin 6-phosphate (relation type not given).
  sacX_2 is linked to Sucrose 6-phosphate (relation type not given).
  The complex of bglF_4 + crr is linked to Arbutin 6-phosphate/Salicin 6-phosphate/6-Phospho-beta-D-glucosyl-(1,4)-D-glucose (relation type not given).
  The complex of murP_1/murP_2 + crr is linked to N-Acetylmuramic acid 6-phosphate (relation type not given).
  The complex of treB + crr is linked to alpha,alpha'-Trehalose 6-phosphate (relation type not given).
  The complex of gatB + gatC_1/gatC_2 + NCTC12125_04493 [gatA] is linked to Galactitol 1-phosphate (relation type not given).
  The complex of srlE + NCTC12125_05003 [srlB] + srlA is linked to Sorbitol 6-phosphate (relation type not given).
  mtlA_1/mtlA_2 is linked to D-Mannitol 1-phosphate (relation type not given).
  The complex of ulaA_2/ulaA_1 + ulaC_2/ulaC_1 + ulaB_2/ulaB_1 is linked to L-Ascorbate 6-phosphate (relation type not given).
  The complex of gmuC_2 group + gmuB_2/chbB/gmuB_1 + chbA_3/chbA_1/chbA_2 is linked to N,N'-Diacetylchitobiose 6'-phosphate/6-Phospho-beta-D-glucosyl-(1,4)-D-glucose (relation type not given).
  ptsI_1/ptsI_2 activates fruB_1/fruB_2/ptsH by phosphorylation.
  fruB_1/fruB_2/ptsH activates fruA_2/fruA_1 by phosphorylation.
  D-Glucose is linked to the complex of crr + ptsG_3 (relation type not given).
  D-Mannose is linked to the complex of manZ + manY + manX_1 (relation type not given).
  lacC_1 is linked to beta-D-Fructose 1,6-bisphosphate (relation type not given).
  N-Acetyl-D-glucosamine is linked to ptsG_4 (relation type not given).
  Maltose/D-Glucose is linked to the complex of ptsG_1/ptsG_2 + crr (relation type not given).
  D-Glucose/D-Glucoside is linked to ptsG_5 (relation type not given).
  ptsI_3 activates ptsO by phosphorylation.
  ptsO activates ptsN by phosphorylation.
  Sucrose is linked to sacX_2 (relation type not given).
  Arbutin/Salicin is linked to bglF_2/bglF_1 (relation type not given).
  Arbutin/Salicin/Cellobiose is linked to the complex of bglF_4 + crr (relation type not given).
  Nitrogen is linked to ptsN (relation type not given).
  alpha,alpha-Trehalose is linked to the complex of treB + crr (relation type not given).
  N-Acetylmuramate is linked to the complex of murP_1/murP_2 + crr (relation type not given).
  D-Sorbitol is linked to the complex of srlE + NCTC12125_05003 [srlB] + srlA (relation type not given).
  Galactitol is linked to the complex of gatB + gatC_1/gatC_2 + NCTC12125_04493 [gatA] (relation type not given).
  Mannitol is linked to mtlA_1/mtlA_2 (relation type not given).
  Ascorbate is linked to the complex of ulaA_2/ulaA_1 + ulaC_2/ulaC_1 + ulaB_2/ulaB_1 (relation type not given).
  Cellobiose/Chitobiose is linked to the complex of gmuC_2 group + gmuB_2/chbB/gmuB_1 + chbA_3/chbA_1/chbA_2 (relation type not given).

[Genes]
  ptsI_1 (NCTC12125_00288): Phosphoenolpyruvate-protein phosphotransferase [K08483; EC 2.7.3.9]
  ptsI_2 (NCTC12125_00289): Phosphoenolpyruvate-protein phosphotransferase [K08483; EC 2.7.3.9]
  fruB_2 (NCTC12125_04497): Pseudo-HPr [K02784]
  ptsH (NCTC12125_00290): Phosphocarrier protein HPr [K02784]
  ptsG_5 (NCTC12125_03667): EIICBA-Glc [K20118; EC 2.7.1.199]
  crr (NCTC12125_00287): Glucose-specific phosphotransferase enzyme IIA component [K02777; EC 2.7.1.-]
  ptsG_3 (NCTC12125_01793): EIICB-Glc [K02779; EC 2.7.1.199]
  ptsG_4 (NCTC12125_02305): EIICBA-Glc [K02804; EC 2.7.1.193]
  ptsG_1 (NCTC12125_00198): EIICBA-Glc [K02791; EC 2.7.1.199, 2.7.1.208]
  ptsG_2 (NCTC12125_01461): EIICBA-Glc [K02791; EC 2.7.1.199, 2.7.1.208]
  ptsG_6 (NCTC12125_05089): EIICB-Glc [K20108; EC 2.7.1.208]
  sacX_2 (NCTC12125_00052): PTS system sac EIIBC component [K02810; EC 2.7.1.211]
  bglF_2 (NCTC12125_00511): EIIBCA-Bgl [K02757; EC 2.7.1.-]
  bglF_1 (NCTC12125_00137): EIIBCA-Bgl [K02757; EC 2.7.1.-]
  bglF_4 (NCTC12125_04987): EIIBCA-Bgl [K02753; EC 2.7.1.-]
  glcB (NCTC12125_03806): PTS system glucoside-specific EIICBA component [K02750; EC 2.7.1.208, 2.7.1.-]
  treB (NCTC12125_03188): EIIBC-Tre [K02819; EC 2.7.1.201]
  murP_1 (NCTC12125_03841): EIIBC-MurNAc [K11192; EC 2.7.1.192]
  murP_2 (NCTC12125_03842): EIIBC-MurNAc [K11192; EC 2.7.1.192]
  mtlA_1 (NCTC12125_02217): EIICBA-Mtl [K02800; EC 2.7.1.197]
  mtlA_2 (NCTC12125_02218): EIICBA-Mtl [K02800; EC 2.7.1.197]
  chbA_3 (NCTC12125_03833): N,N'-diacetylchitobiose-specific phosphotransferase enzyme IIA component [K02759; EC 2.7.1.196, 2.7.1.205]
  chbA_1 (NCTC12125_01653): N,N'-diacetylchitobiose-specific phosphotransferase enzyme IIA component [K02759; EC 2.7.1.196, 2.7.1.205]
  chbA_2 (NCTC12125_03518): N,N'-diacetylchitobiose-specific phosphotransferase enzyme IIA component [K02759; EC 2.7.1.196, 2.7.1.205]
  gmuB_2 (NCTC12125_03836): Oligo-beta-mannoside-specific phosphotransferase enzyme IIB component [K02760; EC 2.7.1.196, 2.7.1.205]
  chbB (NCTC12125_01655): N,N'-diacetylchitobiose-specific phosphotransferase enzyme IIB component [K02760; EC 2.7.1.196, 2.7.1.205]
  gmuB_1 (NCTC12125_03517): Oligo-beta-mannoside-specific phosphotransferase enzyme IIB component [K02760; EC 2.7.1.196, 2.7.1.205]
  gmuC_2 (NCTC12125_03835): PTS system oligo-beta-mannoside-specific EIIC component [K02761]
  chbC (NCTC12125_01654): PTS system N,N'-diacetylchitobiose-specific EIIC component [K02761]
  gmuC_1 (NCTC12125_00240): PTS system oligo-beta-mannoside-specific EIIC component [K02761]
  lacE_1 (NCTC12125_03095): EIICB-Lac [K02761]
  manX_1 (NCTC12125_00984): EIIAB-Man [K02794; EC 2.7.1.191]
  manY (NCTC12125_00983): PTS system mannose-specific EIIC component [K02795]
  manZ (NCTC12125_00982): PTS system mannose-specific EIID component [K02796]
  NCTC12125_05003: PTS system glucitol/sorbitol-specific transporter subunit IIA [K02781; EC 2.7.1.198]
  srlE (NCTC12125_05004): Glucitol/sorbitol-specific phosphotransferase enzyme IIB component [K02782; EC 2.7.1.198]
  srlA (NCTC12125_05005): PTS system glucitol/sorbitol-specific EIIC component [K02783]
  NCTC12125_04493: PTS system galactitol-specific transporter subunit IIA [K02773; EC 2.7.1.200]
  gatB (NCTC12125_04492): Galactitol-specific phosphotransferase enzyme IIB component [K02774; EC 2.7.1.200]
  gatC_1 (NCTC12125_04490): PTS system galactitol-specific EIIC component [K02775]
  gatC_2 (NCTC12125_04491): PTS system galactitol-specific EIIC component [K02775]
  ulaC_2 (NCTC12125_03282): Ascorbate-specific phosphotransferase enzyme IIA component [K02821; EC 2.7.1.194]
  ulaC_1 (NCTC12125_02874): Ascorbate-specific phosphotransferase enzyme IIA component [K02821; EC 2.7.1.194]
  ulaB_2 (NCTC12125_03283): Ascorbate-specific phosphotransferase enzyme IIB component [K02822; EC 2.7.1.194]
  ulaB_1 (NCTC12125_02873): Ascorbate-specific phosphotransferase enzyme IIB component [K02822; EC 2.7.1.194]
  ulaA_2 (NCTC12125_03284): Ascorbate-specific PTS system EIIC component [K03475]
  ulaA_1 (NCTC12125_02871): Ascorbate-specific PTS system EIIC component [K03475]
  fruB_1 (NCTC12125_00484): Pseudo-HPr [K11183; EC 2.7.1.202]
  fruA_2 (NCTC12125_04499): EIIABC-Fru [K02770; EC 2.7.1.202]
  fruA_1 (NCTC12125_00486): EIIBC-Fru [K02770; EC 2.7.1.202]
  lacC_1 (NCTC12125_00485): Tagatose-6-phosphate kinase [K00882; EC 2.7.1.56]
  ptsI_3 (NCTC12125_04843): Phosphoenolpyruvate-protein phosphotransferase [K08484; EC 2.7.3.9]
  ptsO (NCTC12125_04417): Phosphocarrier protein NPr [K08485]
  ptsN (NCTC12125_04419): Nitrogen regulatory protein [K02806; EC 2.7.1.-]
